Arginine biosynthesis - Candidatus Blochmanniella vafra
KEGG pathway bva00220
Organism: Candidatus Blochmanniella vafra (Prokaryotes > Bacteria > Enterobacteria > Blochmanniella)
Derived from the reference map by orthology, which does not show that the pathway is active here.
Class: Metabolism > Amino acid metabolism

## Reactions
L-Glutamine => Carbamoyl phosphate. 2 ATP + L-Glutamine + HCO3- + H2O <=> 2 ADP + Orthophosphate + L-Glutamate + Carbamoyl phosphate (R00575, EC 6.3.5.5). Catalysed by carbamoyl-phosphate synthase large subunit: carB (BVAF_124); carbamoyl-phosphate synthase small subunit: carA (BVAF_123).
Carbamoyl phosphate => L-Citrulline. Carbamoyl phosphate + L-Ornithine <=> Orthophosphate + L-Citrulline (R01398, EC 2.1.3.3). Catalysed by ornithine carbamoyltransferase: argI (BVAF_031).
L-Glutamine => Ammonia. L-Glutamine + H2O <=> L-Glutamate + Ammonia (R00256, EC 6.3.5.5). Catalysed by carbamoyl-phosphate synthase large subunit: carB; carbamoyl-phosphate synthase small subunit: carA.
Urea => Ammonia + HCO3-. Urea + 2 H2O <=> HCO3- + 2 Ammonia (R13420, EC 3.5.1.5). Catalysed by urease subunit alpha: ureC (BVAF_524); urease subunit beta: ureB (BVAF_525); urease subunit gamma: ureA (BVAF_526).
2-Oxoglutarate => L-Glutamate. L-Aspartate + 2-Oxoglutarate <=> Oxaloacetate + L-Glutamate (R00355, EC 2.6.1.1). Catalysed by aspartate aminotransferase: aspC (BVAF_423).
